# Lipid metabolism > lipid trafficking > endoplasmic reticulum-plastid lipid transfer > phospholipid transverse translocation

Organism: Magnolia biondii
Source: MapMan bin assignment (PLAZA 5.0)

Lipid metabolism > lipid trafficking > endoplasmic reticulum-plastid lipid transfer > phospholipid transverse translocation > ALA-ALIS flippase complex (24):
MBI01_g20337_MAGBIO, MBI16_g11617_MAGBIO, MBI10_g18314_MAGBIO, MBI01_g13065_MAGBIO, MBI17_g18371_MAGBIO, MBI17_g05506_MAGBIO, MBI02_g42528_MAGBIO, MBI02_g32910_MAGBIO, MBI06_g11042_MAGBIO, MBI16_g36052_MAGBIO, MBI18_g01505_MAGBIO, MBI19_g22484_MAGBIO, MBI19_g22483_MAGBIO, MBI04_g09740_MAGBIO, MBI18_g37405_MAGBIO, MBI15_g37780_MAGBIO, MBI13_g13898_MAGBIO, MBI18_g41916_MAGBIO, MBI08_g07886_MAGBIO, MBI10_g14556_MAGBIO, MBI18_g27942_MAGBIO, MBI02_g32906_MAGBIO, MBI04_g34754_MAGBIO, MBI03_g05805_MAGBIO

Lipid metabolism > lipid trafficking > endoplasmic reticulum-plastid lipid transfer > phospholipid transverse translocation > phospholipid scramblase (1):
MBI04_g21139_MAGBIO

Identifier: 5.8.2.1
Parent bin: Lipid metabolism > lipid trafficking > endoplasmic reticulum-plastid lipid transfer
Child terms with annotated genes: Lipid metabolism > lipid trafficking > endoplasmic reticulum-plastid lipid transfer > phospholipid transverse translocation > ALA-ALIS flippase complex (24); Lipid metabolism > lipid trafficking > endoplasmic reticulum-plastid lipid transfer > phospholipid transverse translocation > phospholipid scramblase (1)
